Receptor: ghsra
Organism: Danio rerio

Ligands in cell-cell communication lists:
1. ghrh: listed by CellChatDB, ConnectomeDB2025; GHRH signalling; secreted signaling; inferred from the human pair; PMID 19088192
2. ghrl: listed by ConnectomeDB2025; inferred from the human pair; PMID 10604470, 11227737, 11314756, 12907757, 15905359, 21402696
3. leap2: listed by ConnectomeDB2025; inferred from the human pair; PMID 29233536
4. sst6.1: listed by ConnectomeDB2025; inferred from the human pair; PMID 11227737